Pathway: Virion - Human immunodeficiency virus - Trichechus manatus latirostris (Florida manatee)
KEGG pathway tmu03260
Organism: Trichechus manatus latirostris (Florida manatee) (Eukaryotes > Animals > Mammals > other Eutheria)
Genes are placed on KEGG's reference pathway by orthology. The organism may not use every step.
Class: Genetic Information Processing > Information processing in viruses

[Genes]
* 101341365: C-C chemokine receptor type 5 [K04180]
* CXCR4 (101349103): C-X-C chemokine receptor type 4 isoform X1 [K04189]
* CD4 (101343648): T-cell surface glycoprotein CD4 isoform X3 [K06454]
* 105756391: CD209 antigen-like protein 2 [K06563]
